# Rhizoscyphus ericae UAMH 7357 v1 (Rhier1)

Carbohydrate-active enzymes of this genome, by CAZy family (JGI protein ids).
Taxonomy ID: 5183
Lineage: cellular organisms; Eukaryota; Opisthokonta; Fungi; Dikarya; Ascomycota; saccharomyceta; Pezizomycotina; leotiomyceta; sordariomyceta; Leotiomycetes; Helotiales; Hyaloscyphaceae; Hyaloscypha; Hyaloscypha hepaticicola/ species complex; Rhizoscyphus ericae
PMID: 29315638
Glycoside Hydrolases (GH) in 291 proteins; GlycosylTransferases (GT) in 118 proteins; Polysaccharide Lyases (PL) in 2 proteins; Carbohydrate Esterases (CE) in 29 proteins; Auxiliary Activitys (AA) in 58 proteins; Carbohydrate-Binding Modules (CBM) in 59 proteins

GH1
  567385
  719858
  680400
  642462
GH2
  359050
  710450
  673584
  747449
  674032
  712009
  529854
GH3
  716053
  753670
  670020
  447291
  590096
  19446
  700555
  673043
  640391
  691468
  643422
  722040
  753163
GH5
  631427
  608964
  669531
  591546
  756799
  709874
  639009
  690943
  570852
  245064
  629130
  685838
  655373
  709935
  658604
  646035
  649215
  688313
GH5+CBM1
  651901
GH7
  543609
  680550
  574027
  672189
  544312
GH7+CBM1
  570703
GH10
  681882
GH10+CBM1
  604492
GH11
  543782
  697105
  317762
  123508
GH12
  658335
  649478
  662730
GH13
  730632
  644086
  275522
  328405
GH13+CBM20
  584780
GH13+GH133
  750406
GH15
  585882
GH15+CBM20
  570117
  663026
GH16
  173588
  126009
  565003
  689637
  648203
  679188
  692796
  115377
  650340
  652146
  292935
  649972
  657426
  43232
  630705
  653455
  569537
  670702
  587026
  647957
GH17
  584037
  642736
  587214
  646176
  651947
GH18
  741028
  573680
  748890
  587383
  619080
  704164
  560008
  734730
GH18+CBM1
  275540
  677589
GH18+CBM50+CBM50+CBM50
  708351
GH20
  680865
  646363
GH23
  649458
GH25
  754846
GH26
  614032
GH27
  607385
  742769
  731943
  681183
  674056
GH27+CBMnc
  728836
GH28
  670310
  622300
  417097
  720371
  632988
  148796
  677154
  669101
  567778
  728924
  242643
  646023
  670784
GH29
  561787
GH30
  685774
GH31
  311923
  598761
  700243
  677021
  621959
  642227
  691740
  713408
GH31+CBM20+GH31
  754666
GH32
  686592
  671411
  620971
GH35
  643513
  581992
  732134
  742366
  310689
GH36
  740559
  305004
GH37
  564911
GH38
  468297
GH39
  595593
GH43
  617329
  563546
  567576
  729657
  712322
GH43+CBM35
  670271
GH43+CBM91
  663519
  563555
GH43+CBMnc
  590118
GH45
  687522
  721937
  583232
GH47
  569528
  644923
  671148
  624524
  645549
  644777
  689245
  642614
  167938
GH51
  643767
  574155
  585693
  588161
  391192
GH53
  728686
  583725
GH54+CBM42
  242095
GH55
  671405
  606788
  756842
  644709
  76307
  682025
  751400
  643654
GH62
  604175
  667467
GH63
  614920
GH64
  650522
  752456
  646061
GH65+CBM32
  569913
GH65+CBMnc
  429199
GH67
  745269
GH71
  731273
  708907
  744569
GH71+CBM24+CBM24+CBM24
  660283
GH72
  640326
  414724
  341753
  643872
  599748
  99129
GH72+CBM43
  573381
  661334
  356314
GH74+CBM1
  332964
GH76
  667490
  579282
  634726
  644380
  652513
  706312
  704874
  683297
  481300
  671345
  667213
GH78
  143483
  579333
  669435
  700238
  618305
  663234
  681725
  706553
  488814
GH79
  587103
  692099
  580861
  681721
GH81
  632032
GH89
  42610
GH92
  646979
  574437
  640389
  566575
GH93
  584588
  577467
GH94
  656200
GH95
  706096
  613574
GH105
  649834
GH106
  566426
  679896
GH115
  673123
  708881
  708880
GH125
  569597
  633829
GH127
  645395
  31019
GH128
  289447
  576177
  626111
  703242
  647902
GH132
  472035
  125980
GH134
  671859
GH142
  655934
GH152
  141244
GH154
  615044
GH162
  745247
GHnc
  186687
  683522
  623515
  641572
  640923
  16449
  650219
  633928
  580321
  745285
  643992
  671125
  652734
GHnc+CBM50
  683656
GT1
  693532
  39383
  649190
  561722
  755496
  646262
  603871
  641116
  744034
  243306
  650258
  241605
  670255
  670958
  667590
  671441
GT2
  701414
  725861
  593372
  686296
  592598
  582055
  752997
  684750
  730115
  585549
  704363
  708644
  651981
  358474
  681422
GT3
  748716
GT4
  647654
  712382
  634657
  641702
  697133
GT8
  701288
  697611
  646461
  125480
  16331
  656540
GT15
  571515
  647547
  625551
  623567
GT17
  667866
GT20
  575737
  750434
  579952
GT21
  587352
GT22
  644185
  559603
  641640
  605088
GT24
  692446
GT25
  696879
GT31
  642180
  561690
  553546
  676131
GT32
  573657
  531148
  584147
  647861
  276578
  702765
  697823
  650645
  650076
GT33
  600128
GT34
  687191
  729922
GT35
  569303
GT39
  698706
  294745
  591009
GT41
  174209
GT48
  573736
GT50
  683334
GT57
  647138
  300064
  628759
GT58
  708656
GT59
  704994
GT61
  673132
GT62
  668796
  590630
  607542
GT66
  641493
GT69
  545381
  673131
  603719
  641482
GT71
  668072
  645563
  754218
GT76
  107226
GT90
  650698
  588117
  650707
  111392
GTnc
  625597
  749578
  565321
  561018
  624723
  738048
  609210
  217503
  626994
  305127
  646540
  663666
  706850
  616134
  648708
PL1
  678501
PL42
  620430
CE1
  733219
CE3
  279160
CE4
  714059
  579732
CE5
  701411
  533113
  579958
  141714
  661499
  712086
  676101
  658868
CE8
  688892
  571344
  645242
  687220
CE9
  687311
  623444
CE12
  564234
  707539
  662411
CE16
  492700
  623536
  72237
CEnc
  751928
  673398
  123304
  151171
AA1
  752300
  408399
  582698
  290181
  681688
  688063
  756683
  705830
  625929
  668531
  573333
  301744
  666826
  41330
  582177
  684087
AA2
  648120
  565560
AA3
  587045
  666196
  647163
  591037
  608365
  579136
  737230
  673100
  707744
  608928
  647322
  112855
  305891
  200511
  736996
AA4
  754051
  681857
  678908
  666855
AA5
  713140
  164999
  600308
  642151
AA6
  642984
AA7
  754231
AA8+AA3
  667964
AA9
  742346
  675350
  576701
  713098
  710465
  707470
  748627
  701535
AA9+CBM1
  282948
AA9+CBM18
  629245
AA11
  673019
AA11+CBM18
  222026
AA12
  597682
CBM1
  74224
CBM1+GH5
  747966
  608725
CBM1+GH6
  650072
CBM13
  665232
  699516
  225479
  688186
  686541
  756690
CBM18
  719958
CBM18+CBM18+CBM18+CBM18
  732898
CBM18+CBM18+GH18
  627390
CBM18+CE4+CBM18+CBM18+CBM18
  364844
CBM18+GH16
  220132
CBM18+GH18
  580768
CBM21
  545119
CBM38+GH32
  578005
CBM48
  697678
  655114
CBM48+GH13
  691676
CBM50
  644123
  216289
  171187
  744620
  650721
CBM50+CBM50
  528453
CBM50+CBM50+CBM18+CBM18+CBM18+CBM50+CBM50
  659719
CBM52
  709255
CBM63
  685804
CBMnc
  639973